L-tryptophan degradation via kynurenine pathway in Salimicrobium halophilum

Class: Amino-acid degradation. Proteins placed by automatic annotation (unreviewed entries).

Sub-pathway: L-kynurenine from L-tryptophan
Step 2 of 2: arylformamidase (EC 3.5.1.9). Genes: kynB (SAMN04490247_0786, A0A1G8R2S4)
  N-formyl-L-kynurenine + H2O = L-kynurenine + formate + H(+) [RHEA:13009]
